Organism: Thermacetogenium phaeum DSM 12270. Proteins placed by automatic annotation (unreviewed entries).

Sub-pathway: AMP from ADP
Step 1 of 1: adenylate kinase (EC 2.7.4.3). Genes: adk (Tph_c25650, K4LXN1)
  AMP + ATP = 2 ADP [RHEA:12973]

Pathway: AMP biosynthesis via salvage pathway (purine metabolism) in Thermacetogenium phaeum DSM 12270.
